# Vancomycin resistance - Limosilactobacillus mucosae
KEGG pathway lmu01502
Organism: Limosilactobacillus mucosae (Prokaryotes > Bacteria > Bacilli > Limosilactobacillus)
The steps and any description are KEGG's general ones. This genome's genes are matched to them by orthology.
Class: Human Diseases > Drug resistance: antimicrobial

Vancomycin (VCM) is a glycopeptide antibiotic agent that inhibits the synthesis of peptidolgycan in the production of bacterial cell walls. It is active in most Gram-positive bacteria and acts by binding to the D-Ala-D-Ala C-terminus of pentapeptide, thus blocking the addition of subunits to the peptidoglycan backbone. The resistance to VCM was first described among enterococci in the late 1980s in Europe. Subsequently, vancomycin-resistant enteococci (VRE) have been observed in many countries. The genes encoding resistance are carried on plasmids that can tranfer themselves from cell to cell and on tranponsons that can jump from plamids to the chromosome. Up to now, at least six resistance operon types are characterized, namely VanA, VanB, VanC, VanD, VanE and VanG. The VanA and VanB operons are detected on plasmids or in the chromosome, whereas the rest are found in the chromosome. In addition, Streptomyces, which is non-pathogenic, non-glycopeptide-producing actinomycete, also shows high-level resistance to VCM. In Streptomyces, novel genes (vanK and vanJ) are characterized with no counterparts found in the resistance clusters of pathogenic bacteria. The expression of vancomycin resistance pathway is induced by the VanS-VanR two component system, and D-Ala-D-Lac or D-Ala-D-Ser dipsipeptides are formed in place of D-Ala-D-Ala dipeptide. Thus, VCM cannot bind to pentadepsipeptide[D-Lac] or pentadepsipeptide[D-Ser]. The D-Ala-D-Lac variation shows high levels of resistance to VCM, especially in VanA type, wheras the D-Ala-D-Ser variation shows low levels of resistance. The modified pepidoglycan can interact with cross-linking enzymes (PBPs), thus cell wall is successfully formed.

## Genes
  LBLM1_08515: D-alanine--D-alanine ligase [K01921; EC 6.3.2.4]
  LBLM1_09905: alanine racemase [K01775; EC 5.1.1.1]
  LBLM1_09920: UDP-N-acetylmuramoyl-tripeptide--D-alanyl-D-alanine ligase [K01929; EC 6.3.2.10]
  LBLM1_07925: phospho-N-acetylmuramoyl-pentapeptide-transferase [K01000; EC 2.7.8.13]
  LBLM1_07915: UDP-diphospho-muramoylpentapeptide beta-N-acetylglucosaminyltransferase [K02563; EC 2.4.1.227]
